# Phototransduction - Nothoprocta perdicaria (Chilean tinamou)
KEGG pathway npd04744
Organism: Nothoprocta perdicaria (Chilean tinamou) (Eukaryotes > Animals > Birds > Palaeognathae)
The steps and any description are KEGG's general ones. This genome's genes are matched to them by orthology.
Class: Organismal Systems > Sensory system

Phototransduction is a biochemical process by which the photoreceptor cells generate electrical signals in response to captured photons. The vertebrate cascade starts with the absorption of photons by the photoreceptive pigments, the rhodopsins, which consist of a membrane embedded chromophore, 11-cis-retinal, and a G-protein-coupled receptor, opsin. The photon isomerizes 11-cis-retinal to all-trans-retinal which induces a structural change that activates the opsin. This triggers hydrolysis of cGMP by activating a transducinphosphodiesterase 6 (PDE6) cascade, which results in closure of the cGMP-gated cation channels (CNG) in the plasma membrane and membrane hyperpolarization. The hyperpolarization of the membrane potential of the photoreceptor cell modulates the release of neurotransmitters to downstream cells. Recovery from light involves the deactivation of the light- activated intermediates: photolyzed rhodopsin is phosphorylated by rhodopsin kinase (RK) and subsequently capped off by arrestin; GTP-binding transducin alpha subunit deactivates through a process that is stimulated by RGS9.

Interactions and regulation (reference wiring, genes placed by orthology):
- Key: -> activation, -| inhibition, => induced expression, =| repressed expression, --- binding, -+- dissociation, ..> indirect effect, -/- lost interaction, ... state change.
- Calcium cation --- GUCA1B group (GUCA1B, GUCA1A, GUCA1C, 112953972 [GUCA1])
- GUCA1B group -| GUCY2F
- GUCY2F -> 3',5'-Cyclic GMP
- Calcium cation --- CALML4/CALM2/CALM1
- CALML4/CALM2/CALM1 -| CNGA1/CNGB1
- 3',5'-Cyclic GMP --- CNGA1/CNGB1
- GRK7 -| RHO/112959171 [RHO] (phosphorylation)
- RHO/112959171 [RHO] -> GNAT2/GNAT1/GNB1
- GNAT2/GNAT1/GNB1 -> PDE6B/PDE6G
- SAG -| RHO/112959171 [RHO]
- RGS9 -| GNAT2/GNAT1/GNB1
- Magnesium cation --- GUCA1B group
- GUCA1B group -> GUCY2F
- RHO/112959171 [RHO] --- 11-cis-Retinal
- Retinal --- RHO/112959171 [RHO]
- 3',5'-Cyclic GMP -+- CNGA1/CNGB1

Genes:
- CNGA1 (112942606): LOW QUALITY PROTEIN: cGMP-gated cation channel alpha-1 [K04948]
- CNGB1 (112943218): cyclic nucleotide-gated cation channel beta-1 [K04952]
- GUCY2F (112943391): LOW QUALITY PROTEIN: retinal guanylyl cyclase 2 [K12322; EC 4.6.1.2]
- GNAT2 (112944613): guanine nucleotide-binding protein G(t) subunit alpha-2 [K04631]
- GUCA1B (112944622): guanylyl cyclase-activating protein 2 [K08328]
- GUCA1A (112944623): guanylyl cyclase-activating protein 1 [K08328]
- PDE6G (112945339): retinal rod rhodopsin-sensitive cGMP 3',5'-cyclic phosphodiesterase subunit gamma [K13759]
- GRK7 (112947895): rhodopsin kinase [K00909; EC 2.7.11.14]
- SLC24A1 (112948259): sodium/potassium/calcium exchanger 1 [K13749]
- CALML4 (112948387): calmodulin-like protein 4 [K02183]
- SAG (112949226): S-arrestin [K19627]
- GUCA1C (112949460): guanylyl cyclase-activating protein 3 isoform X1 [K08328]
- GNAT1 (112953201): guanine nucleotide-binding protein G(t) subunit alpha-1 [K04631]
- CALM2 (112953257): calmodulin-2 isoform X1 [K02183]
- CALM1 (112953351): LOW QUALITY PROTEIN: calmodulin-1 [K02183]
- RGS9 (112953708): regulator of G-protein signaling 9 isoform X1 [K13765]
- 112953972: guanylyl cyclase-activating protein 1-like [K08328]
- PDE6B (112956431): rod cGMP-specific 3',5'-cyclic phosphodiesterase subunit beta [K13756; EC 3.1.4.35]
- GNB1 (112957358): guanine nucleotide-binding protein G(I)/G(S)/G(T) subunit beta-1 [K04536]
- RHO (112958629): rhodopsin [K04250]
- 112959171: rhodopsin [K04250]

Compounds on the reference map, across all species:
Calcium cation; GMP; Potassium cation; Magnesium cation; Retinal; 3',5'-Cyclic GMP; Sodium cation; 11-cis-Retinal

Related pathways:
- Retinol metabolism
